Organism: Triticum turgidum
Source: MapMan bin assignment (PLAZA 5.0)

Factor (8):
TRITD3Bv1G143430, TRITD3Bv1G033880, TRITD5Av1G194470, TRITD3Av1G163930, TRITD5Bv1G187400, TRITD4Bv1G005000, TRITD3Av1G029600, TRITD4Av1G201190

Factor (8):
TRITD2Av1G074310 TRITD2Bv1G083500 TRITD4Av1G033660 TRITD4Bv1G136500 TRITD6Av1G069910 TRITD6Bv1G075300 TRITD7Av1G214540 TRITD7Bv1G164420

MapMan bin: Vesicle trafficking > post-Golgi trafficking > coat protein recruiting > ARF-GTPase guanyl-nucleotide exchange
Identifier: 22.3.2.2
Parent bin: Vesicle trafficking > post-Golgi trafficking > coat protein recruiting
Child terms with annotated genes: Vesicle trafficking > post-Golgi trafficking > coat protein recruiting > ARF-GTPase guanyl-nucleotide exchange > ARF-GEF factor (GBF) (8); Vesicle trafficking > post-Golgi trafficking > coat protein recruiting > ARF-GTPase guanyl-nucleotide exchange > ARF-GEF factor (BIG) (8)
